A KEGG organism pathway
Organism: Sphingomonas psychrotolerans (Prokaryotes > Bacteria > Alphaproteobacteria > Sphingomonas)
Projected from a reference pathway through KEGG orthologs, so not all of it need apply to this organism.

[Reaction sequence 1]
1) L-Glutamate => gamma-L-Glutamyl-L-cysteine. ATP + L-Glutamate + L-Cysteine <=> ADP + Orthophosphate + gamma-L-Glutamyl-L-cysteine (R00894, EC 6.3.2.2). Catalysed by glutamate---cysteine ligase: CVN68_18970.
2) gamma-L-Glutamyl-L-cysteine => Glutathione. ATP + gamma-L-Glutamyl-L-cysteine + Glycine <=> ADP + Orthophosphate + Glutathione (R00497, EC 6.3.2.3). Catalysed by glutathione synthase: CVN68_10885.

[Further reactions]
* NADPH + Glutathione disulfide => NADP+ + Glutathione. 2 Glutathione + NADP+ <=> Glutathione disulfide + NADPH + H+ (R00115, EC 1.8.1.7). Catalysed by glutathione reductase (NADPH): CVN68_13135.
* Glutathione => Glutathione disulfide. Hydrogen peroxide + 2 Glutathione <=> Glutathione disulfide + 2 H2O (R00274, EC 1.11.1.9). Catalysed by glutathione peroxidase: CVN68_05505.
* Glutathione => Cys-Gly + L-Glutamate. Glutathione + H2O <=> Cys-Gly + L-Glutamate (R00494, EC 3.4.19.13). Catalysed by gamma-glutamyltranspeptidase / glutathione hydrolase: CVN68_17845.
* Cys-Gly => Glycine + L-Cysteine. Cys-Gly + H2O <=> L-Cysteine + Glycine (R00899, EC 3.4.11.2). Catalysed by aminopeptidase N: CVN68_15885.
* Glutathione + L-Amino acid => (5-L-Glutamyl)-L-amino acid + Cys-Gly. Glutathione + L-Amino acid <=> Cys-Gly + (5-L-Glutamyl)-L-amino acid (R01262, EC 2.3.2.2). Catalysed by gamma-glutamyltranspeptidase / glutathione hydrolase: CVN68_17845.
* RX + Glutathione => R-S-Glutathione. RX + Glutathione <=> Halide + R-S-Glutathione (R03522, EC 2.5.1.18). Catalysed by glutathione S-transferase: CVN68_00065, CVN68_05420, CVN68_11230, CVN68_11315, CVN68_11330, CVN68_12295, CVN68_12320, CVN68_14360, CVN68_16210, CVN68_16540, CVN68_17345, CVN68_17400.
* R-S-Glutathione => R-S-Cysteinylglycine + L-Glutamate. R-S-Glutathione + H2O <=> R-S-Cysteinylglycine + L-Glutamate (R03916, EC 2.3.2.2). Catalysed by gamma-glutamyltranspeptidase / glutathione hydrolase: CVN68_17845.
* R-S-Cysteinylglycine => S-Substituted L-cysteine + Glycine. R-S-Cysteinylglycine + H2O <=> S-Substituted L-cysteine + Glycine (R04951, EC 3.4.11.2). Catalysed by aminopeptidase N: CVN68_15885.
* Glutathione => Glutathione disulfide. 2 Glutathione + ROOH <=> Glutathione disulfide + H2O + ROH (R12578, EC 1.11.1.27). Catalysed by glutaredoxin/glutathione-dependent peroxiredoxin: CVN68_01610.
* NADP+ => NADPH. Isocitrate + NADP+ <=> 2-Oxoglutarate + CO2 + NADPH + H+ (R00267, EC 1.1.1.42). Catalysed by isocitrate dehydrogenase: CVN68_05380.
* NADP+ => NADPH. beta-D-Glucose 6-phosphate + NADP+ <=> D-Glucono-1,5-lactone 6-phosphate + NADPH + H+ (R02736, EC 1.1.1.363, 1.1.1.49). Catalysed by glucose-6-phosphate 1-dehydrogenase: zwf (CVN68_05565).
* L-Ornithine => Putrescine. L-Ornithine <=> Putrescine + CO2 (R00670, EC 4.1.1.17). Catalysed by ornithine decarboxylase: CVN68_07295.
* Putrescine => Spermidine. S-Adenosylmethioninamine + Putrescine <=> 5'-Methylthioadenosine + Spermidine (R01920, EC 2.5.1.16). Catalysed by spermidine synthase: CVN68_00840.
* Cadaverine => Aminopropylcadaverine. S-Adenosylmethioninamine + Cadaverine <=> 5'-Methylthioadenosine + Aminopropylcadaverine (R08359, EC 2.5.1.16). Catalysed by spermidine synthase: CVN68_00840.

The pathway described above: Glutathione metabolism - Sphingomonas psychrotolerans
KEGG pathway sphc00480
Class: Metabolism > Metabolism of other amino acids

[Modules complete in this genome]
* Glutathione biosynthesis, glutamate => glutathione (M00118)
